Organism: Alcanivorax nanhaiticus. Proteins placed by automatic annotation (unreviewed entries).

Other members. Genes: efp (Y5S_01579, A0A095URM4)

Pathway: polypeptide chain elongation (protein biosynthesis) in Alcanivorax nanhaiticus.
